Pathway: O-Antigen nucleotide sugar biosynthesis - Acanthamoeba castellanii
KEGG pathway acan00541
Organism: Acanthamoeba castellanii (Eukaryotes > Protists > Amoebozoa > Acanthamoeba)
The steps and any description are KEGG's general ones. This genome's genes are matched to them by orthology.
Class: Metabolism > Glycan biosynthesis and metabolism

UDP-L-Rha biosynthesis, UDP-Glc => UDP-L-Rha (module M01021, complete in this genome):
1. UDP-glucose => UDP-4-dehydro-6-deoxy-D-glucose. UDP-glucose <=> UDP-4-dehydro-6-deoxy-D-glucose + H2O (R00293, EC 4.2.1.76). Catalysed by UDP-glucose 4,6-dehydratase: ACA1_139010, ACA1_227780.
2. UDP-4-dehydro-6-deoxy-D-glucose <=> UDP-4-keto-rhamnose (R08704, EC 1.1.1.-, 5.1.3.-). Catalysed by 3,5-epimerase/4-reductase: ACA1_275440.
3. UDP-4-keto-rhamnose => UDP-L-rhamnose. UDP-4-keto-rhamnose + NADPH + H+ <=> UDP-L-rhamnose + NADP+ (R08705, EC 1.1.1.-). Catalysed by 3,5-epimerase/4-reductase: ACA1_275440.

Further reactions:
* UDP-glucose => UDP-glucuronate. UDP-glucose + H2O + 2 NAD+ <=> UDP-glucuronate + 2 NADH + 2 H+ (R00286, EC 1.1.1.22). Catalysed by UDPglucose 6-dehydrogenase: ACA1_139810.
* GDP-4-dehydro-6-deoxy-D-mannose => GDP-L-fucose. GDP-L-fucose + NADP+ <=> GDP-4-dehydro-6-deoxy-D-mannose + NADPH + H+ (R05692, EC 1.1.1.271). Catalysed by GDP-L-fucose synthase: ACA1_118490, ACA1_118600.
* D-Mannose 1-phosphate <=> GDP-mannose. GTP + D-Mannose 1-phosphate <=> Diphosphate + GDP-mannose (R00885, EC 2.7.7.13). Catalysed by mannose-1-phosphate guanylyltransferase: ACA1_295690, ACA1_367300.
* Ferricytochrome b5 => Ferrocytochrome b5. NADH + 2 Ferricytochrome b5 <=> NAD+ + 2 Ferrocytochrome b5 + H+ (R00100, EC 1.6.2.2). Catalysed by cytochrome-b5 reductase: ACA1_096970, ACA1_187770, ACA1_321160.
* N-Acetylneuraminate => N-Acetyl-D-mannosamine. N-Acetylneuraminate <=> N-Acetyl-D-mannosamine + Pyruvate (R01811, EC 4.1.3.3). Catalysed by N-acetylneuraminate lyase: ACA1_087720.
* D-Glucose 1-phosphate <=> UDP-glucose. UTP + D-Glucose 1-phosphate <=> Diphosphate + UDP-glucose (R00289, EC 2.7.7.9). Catalysed by UTP--glucose-1-phosphate uridylyltransferase: ACA1_036900, ACA1_187280, ACA1_222730.
* N-Acetyl-alpha-D-glucosamine 1-phosphate => UDP-N-acetyl-alpha-D-glucosamine. UTP + N-Acetyl-alpha-D-glucosamine 1-phosphate <=> Diphosphate + UDP-N-acetyl-alpha-D-glucosamine (R00416, EC 2.7.7.23). Catalysed by UDP-N-acetylglucosamine/UDP-N-acetylgalactosamine diphosphorylase: ACA1_256620.

Modules complete in this genome:
* UDP-L-Rha biosynthesis, UDP-Glc => UDP-L-Rha (M01021)
